Pathway: Homologous recombination - Liquorilactobacillus mali
KEGG pathway lmal03440
Organism: Liquorilactobacillus mali (Prokaryotes > Bacteria > Bacilli > Liquorilactobacillus)
Derived from the reference map by orthology, which does not show that the pathway is active here.
Only part of this genome's gene assignments is listed here.
Class: Genetic Information Processing > Replication and repair

Homologous recombination (HR) is essential for the accurate repair of DNA double-strand breaks (DSBs), potentially lethal lesions. HR takes place in the late S-G2 phase of the cell cycle and involves the generation of a single-stranded region of DNA, followed by strand invasion, formation of a Holliday junction, DNA synthesis using the intact strand as a template, branch migration and resolution. It is investigated that RecA/Rad51 family proteins play a central role. The breast cancer susceptibility protein Brca2 and the RecQ helicase BLM (Bloom syndrome mutated) are tumor suppressors that maintain genome integrity, at least in part, through HR.

## Genes
- dnaB (LM596_00070): replicative DNA helicase [K02314; EC 5.6.2.3]
- LM596_06445: DNA primase [K02316; EC 2.7.7.101]
- polA (LM596_08100): DNA polymerase I [K02335; EC 2.7.7.7]
- dnaE (LM596_06390): DNA polymerase III subunit alpha [K02337; EC 2.7.7.7]
- dnaN (LM596_00010): DNA polymerase III subunit beta [K02338; EC 2.7.7.7]
- holA (LM596_07190): DNA polymerase III subunit delta [K02340; EC 2.7.7.7]
- holB (LM596_03065): DNA polymerase III subunit delta' [K02341; EC 2.7.7.7]
- LM596_09000: exonuclease [K02342; EC 2.7.7.7]
- dnaX (LM596_03035): DNA polymerase III subunit gamma/tau [K02343; EC 2.7.7.7]
- ssb (LM596_00045): single-stranded DNA-binding protein [K03111]
- LM596_08640: single-stranded DNA-binding protein [K03111]
- LM596_02430: SMC family ATPase [K03546]
- LM596_02425: exonuclease SbcCD subunit D [K03547]
- ruvA (LM596_03815): Holliday junction branch migration protein RuvA [K03550]
- ruvB (LM596_03820): Holliday junction branch migration DNA helicase RuvB [K03551; EC 5.6.2.4]
- recA (LM596_03625): recombinase RecA [K03553]
- recX (LM596_09180): recombination regulator RecX [K03565]
- LM596_07295: ATP-dependent RecD-like DNA helicase [K03581; EC 3.1.11.5]
- recO (LM596_06460): DNA repair protein RecO [K03584]
- recF (LM596_00025): DNA replication/repair protein RecF [K03629]
- recN (LM596_06730): DNA repair protein RecN [K03631]
- LM596_06325: ATP-dependent DNA helicase RecQ [K03654; EC 5.6.2.4]
- recG (LM596_07780): ATP-dependent DNA helicase RecG [K03655; EC 5.6.2.4]
- LM596_01300: AAA family ATPase [K03657; EC 5.6.2.4]
- pcrA (LM596_02065): DNA helicase PcrA [K03657; EC 5.6.2.4]
- LM596_02470: AAA family ATPase [K03657; EC 5.6.2.4]
- LM596_10020: AAA family ATPase [K03657; EC 5.6.2.4]
- recU (LM596_07105): Holliday junction resolvase RecU [K03700]
- LM596_06650: PolC-type DNA polymerase III [K03763; EC 2.7.7.7]
- priA (LM596_07835): primosomal protein N' [K04066; EC 5.6.2.4]
- recR (LM596_03045): recombination protein RecR [K06187]
- recJ (LM596_07935): single-stranded-DNA-specific exonuclease RecJ [K07462; EC 3.1.-.-]
- dnaI (LM596_08075): primosomal protein DnaI [K11144]
- addA (LM596_01150): helicase-exonuclease AddAB subunit AddA [K16898; EC 5.6.2.4, 3.1.-.-]
- LM596_01145: ATP-dependent helicase [K16899; EC 5.6.2.4, 3.1.-.-]
